Alanine, aspartate and glutamate metabolism - Leptospira interrogans serovar Copenhageni
KEGG pathway lic00250
Organism: Leptospira interrogans serovar Copenhageni (Prokaryotes > Bacteria > Spirochaetota > Leptospira)
The steps and any description are KEGG's general ones. This genome's genes are matched to them by orthology.
Class: Metabolism > Amino acid metabolism

Reactions:
- L-Glutamate <=> Ammonia + 2-Oxoglutarate. L-Glutamate + NADP+ + H2O <=> 2-Oxoglutarate + Ammonia + NADPH + H+ (R00248, EC 1.4.1.13). Catalysed by glutamate synthase (NADPH) large chain: LIC_12694.
- L-Glutamine + 2-Oxoglutarate => L-Glutamate. 2 L-Glutamate + NADP+ <=> L-Glutamine + 2-Oxoglutarate + NADPH + H+ (R00114, EC 1.4.1.13). Catalysed by glutamate synthase (NADPH) large chain: LIC_12694.
- L-Glutamate => L-Glutamine. ATP + L-Glutamate + Ammonia <=> ADP + Orthophosphate + L-Glutamine (R00253, EC 6.3.1.2). Catalysed by glutamine synthetase: glnA (LIC_12407).
- L-Glutamine => Ammonia + L-Glutamate. L-Glutamine + H2O <=> L-Glutamate + Ammonia (R00256, EC 3.5.1.2, 6.3.5.5). Catalysed by carbamoyl-phosphate synthase large subunit: carB (LIC_12883); carbamoyl-phosphate synthase small subunit: carA (LIC_12466); phosphoribosylformylglycinamidine synthase subunit PurQ / glutaminase: purL (LIC_10681).
- L-Glutamine => Carbamoyl phosphate. 2 ATP + L-Glutamine + HCO3- + H2O <=> 2 ADP + Orthophosphate + L-Glutamate + Carbamoyl phosphate (R00575, EC 6.3.5.5). Catalysed by carbamoyl-phosphate synthase large subunit: carB; carbamoyl-phosphate synthase small subunit: carA.
- 2-Oxoglutaramate => 2-Oxoglutarate. 2-Oxoglutaramate + H2O <=> 2-Oxoglutarate + Ammonia (R00269, EC 3.5.1.3). Catalysed by omega-amidase: LIC_10193.
- L-Glutamine => D-Glucosamine 6-phosphate. L-Glutamine + D-Fructose 6-phosphate <=> L-Glutamate + D-Glucosamine 6-phosphate (R00768, EC 2.6.1.16). Catalysed by glutamine---fructose-6-phosphate transaminase (isomerizing): glmS (LIC_10445).
- L-Glutamine => 5-Phosphoribosylamine. 5-Phosphoribosylamine + Diphosphate + L-Glutamate <=> L-Glutamine + 5-Phospho-alpha-D-ribose 1-diphosphate + H2O (R01072, EC 2.4.2.14). Catalysed by amidophosphoribosyltransferase: purF (LIC_13262).
- L-Alanine <=> Pyruvate. L-Alanine + 2-Oxoglutarate <=> Pyruvate + L-Glutamate (R00258, EC 2.6.1.2). Catalysed by alanine-synthesizing transaminase: LIC_13336.
- 2-Oxosuccinamate => Oxaloacetate. 2-Oxosuccinamate + H2O <=> Oxaloacetate + Ammonia (R00348, EC 3.5.1.3). Catalysed by omega-amidase: LIC_10193.
- L-Aspartate <=> Oxaloacetate. L-Aspartate + 2-Oxoglutarate <=> Oxaloacetate + L-Glutamate (R00355, EC 2.6.1.1). Catalysed by aspartate aminotransferase: aspC (LIC_11790).
- L-Aspartate => Oxaloacetate. L-Aspartate + H2O + Oxygen <=> Oxaloacetate + Ammonia + Hydrogen peroxide (R00357, EC 1.4.3.16). Catalysed by L-aspartate oxidase: nadB (LIC_12251).
- L-Aspartate => N6-(1,2-Dicarboxyethyl)-AMP. GTP + IMP + L-Aspartate <=> GDP + Orthophosphate + N6-(1,2-Dicarboxyethyl)-AMP (R01135, EC 6.3.4.4). Catalysed by adenylosuccinate synthase: purA (LIC_12565).
- N6-(1,2-Dicarboxyethyl)-AMP => Fumarate. N6-(1,2-Dicarboxyethyl)-AMP <=> Fumarate + AMP (R01083, EC 4.3.2.2). Catalysed by adenylosuccinate lyase: purB (LIC_11016).
- L-Aspartate => N-Carbamoyl-L-aspartate. Carbamoyl phosphate + L-Aspartate <=> Orthophosphate + N-Carbamoyl-L-aspartate (R01397, EC 2.1.3.2). Catalysed by aspartate carbamoyltransferase catalytic subunit: pyrB (LIC_12839).
- L-Aspartate => N-(L-Arginino)succinate. ATP + L-Citrulline + L-Aspartate <=> AMP + Diphosphate + N-(L-Arginino)succinate (R01954, EC 6.3.4.5). Catalysed by argininosuccinate synthase: argG (LIC_13324).
- N-(L-Arginino)succinate => Fumarate. N-(L-Arginino)succinate <=> Fumarate + L-Arginine (R01086, EC 4.3.2.1). Catalysed by argininosuccinate lyase: argH (LIC_11840).

Compounds on the reference map, across all species:
Ammonia; Pyruvate; L-Glutamate; 2-Oxoglutarate; Oxaloacetate; L-Alanine; Succinate; L-Aspartate; L-Glutamine; Fumarate; L-Asparagine; Citrate; Carbamoyl phosphate; Succinate semialdehyde; 4-Aminobutanoate; D-Glucosamine 6-phosphate; D-Aspartate; N-Carbamoyl-L-aspartate; 2-Oxoglutaramate; N-Acetyl-L-aspartate; 2-Oxosuccinamate; 5-Phosphoribosylamine; N-(L-Arginino)succinate; N6-(1,2-Dicarboxyethyl)-AMP; (S)-1-Pyrroline-5-carboxylate; N-Acetylaspartylglutamate; beta-Citryl-L-glutamate; N-Acetylaspartylglutamylglutamate

Related pathways:
- Glycolysis / Gluconeogenesis; Citrate cycle (TCA cycle); Arginine biosynthesis; Purine metabolism; Pyrimidine metabolism; Glycine, serine and threonine metabolism; Monobactam biosynthesis; Lysine biosynthesis; Arginine and proline metabolism; Histidine metabolism; beta-Alanine metabolism; Cyanoamino acid metabolism; D-Amino acid metabolism; Glutathione metabolism; Amino sugar and nucleotide sugar metabolism; Pyruvate metabolism; Glyoxylate and dicarboxylate metabolism; Butanoate metabolism; C5-Branched dibasic acid metabolism; Nicotinate and nicotinamide metabolism; Pantothenate and CoA biosynthesis; Porphyrin metabolism; Nitrogen metabolism
